# Cyanoamino acid metabolism - Devosia oryziradicis
KEGG pathway doy00460
Organism: Devosia oryziradicis (Prokaryotes > Bacteria > Alphaproteobacteria > Devosia)
Projected from a reference pathway through KEGG orthologs, so not all of it need apply to this organism.
Class: Metabolism > Metabolism of other amino acids

## Reactions
  Dhurrin => (S)-4-Hydroxymandelonitrile. Dhurrin + H2O <=> (S)-4-Hydroxymandelonitrile + beta-D-Glucose (R10035, EC 3.2.1.21). Catalysed by beta-glucosidase: JI749_04475; beta-glucosidase: JI749_16500.
  Glycine <=> L-Serine. 5,10-Methylenetetrahydrofolate + Glycine + H2O <=> Tetrahydrofolate + L-Serine (R00945, EC 2.1.2.1). Catalysed by glycine hydroxymethyltransferase: JI749_09265, JI749_13565.
  Prunasin => Mandelonitrile. Prunasin + H2O <=> Mandelonitrile + D-Glucose (R02558, EC 3.2.1.21). Catalysed by beta-glucosidase: JI749_04475; beta-glucosidase: JI749_16500.
  Amygdalin => Prunasin. Prunasin + D-Glucose <=> Amygdalin + H2O (R02985, EC 3.2.1.21). Catalysed by beta-glucosidase: JI749_04475; beta-glucosidase: JI749_16500.
  Lotaustralin => (2R)-2-Hydroxy-2-methylbutanenitrile. Lotaustralin + H2O <=> (2R)-2-Hydroxy-2-methylbutanenitrile + beta-D-Glucose (R10039, EC 3.2.1.21). Catalysed by beta-glucosidase: JI749_04475; beta-glucosidase: JI749_16500.
  Linamarin => Acetone cyanohydrin. Linamarin + H2O <=> Acetone cyanohydrin + beta-D-Glucose (R10040, EC 3.2.1.21). Catalysed by beta-glucosidase: JI749_04475; beta-glucosidase: JI749_16500.
